# Cytoskeleton organisation > actin and tubulin folding > Prefoldin co-chaperone complex > component PFD5

Organism: Setaria viridis
Source: MapMan bin assignment (PLAZA 5.0)

Genes assigned to this bin (1):
- LOC117838722 (prefoldin subunit 5)

Identifier: 20.3.2.5
Parent bin: Cytoskeleton organisation > actin and tubulin folding > Prefoldin co-chaperone complex
